Organism: Metschnikowia pulcherrima. Proteins placed by automatic annotation (unreviewed entries).

Sub-pathway: L-homoserine from L-aspartate
Step 2 of 3: aspartate-semialdehyde dehydrogenase (EC 1.2.1.11). Genes: HF325_005630 (A0A8H7GNW7)
  L-aspartate 4-semialdehyde + phosphate + NADP(+) = 4-phospho-L-aspartate + NADPH + H(+) [RHEA:24284]
Step 3 of 3: homoserine dehydrogenase (EC 1.1.1.3). Genes: HF325_002587 (A0A8H7LFS9)
  L-homoserine + NADP(+) = L-aspartate 4-semialdehyde + NADPH + H(+) [RHEA:15761]

Not placed at a step:
Other members. Genes: HF325_004011 (A0A8H7GQY8)

Pathway: L-methionine biosynthesis via de novo pathway (amino-acid biosynthesis) in Metschnikowia pulcherrima.
